Riboflavin/FAD biosynthesis in Simiduia agarivorans SA1 DSM 21679

Genome GCF_000305785.2 (Gammaproteobacteria); 7 of 12 orthologous groups present.

- ribA, GTP cyclohydrolase II (COG0807; EC 3.5.4.25): M5M_RS09720 (WP_016389331.1, 203 aa), M5M_RS09745 (WP_015047319.1, 373 aa)
- RibD1, Diaminohydroxyphosphoribosylaminopyrimidine deaminase (COG0117; EC 3.5.4.26): M5M_RS09755 (WP_015047321.1, 364 aa)
- RibD2, 5-amino-6-(5-phosphoribosylamino)uracil reductase (COG1985; EC 1.1.1.193): M5M_RS09755 (WP_015047321.1, 364 aa)
- RibB, 3,4-dihydroxy-2-butanone 4-phosphate synthase (COG0108; EC 4.1.99.12): M5M_RS09745 (WP_015047319.1, 373 aa)
- RibE, 6,7-dimethyl-8-ribityllumazine synthase (COG0054; EC 2.5.1.78): M5M_RS09740 (WP_015047318.1, 156 aa)
- RibC, Riboflavin synthase (COG0307; EC 2.5.1.9): M5M_RS09750 (WP_015047320.1, 221 aa)
- RibF1, FAD synthase (COG0196; EC 2.7.7.2): M5M_RS08545 (WP_015047091.1, 311 aa)
Not found in this genome: gch3 (COG2429), ArfB (COG1402), RibCA (COG1731), RifK (COG1339), RibL (COG0615)
